Lipoprotein biosynthesis (diacylglyceryl transfer) in Streptomyces vietnamensis

Class: Protein modification. Proteins placed by automatic annotation (unreviewed entries).

Member: phosphatidylglycerol--prolipoprotein diacylglyceryl transferase (EC 2.5.1.145). Genes: lgt (SVTN_09860, A0A0B5I4X4)
  L-cysteinyl-[prolipoprotein] + a 1,2-diacyl-sn-glycero-3-phospho-(1'-sn-glycerol) = an S-1,2-diacyl-sn-glyceryl-L-cysteinyl-[prolipoprotein] + sn-glycerol 1-phosphate + H(+) [RHEA:56712]
